DNA damage response > DNA damage sensing and signalling > DNA damage checkpoint activation > 9-1-1 DNA damage sensor complex > component RAD1-LIKE
Chara braunii, MapMan bin assignment (PLAZA 5.0)

Identifier: 14.1.3.2.2
Parent bin: DNA damage response > DNA damage sensing and signalling > DNA damage checkpoint activation > 9-1-1 DNA damage sensor complex

Genes assigned to this bin (1):
- CBR_g3124
